MapMan bin: Cell cycle organisation > cytokinesis > phragmoplast disassembly > Katanin ATP-dependent microtubule severing complex
Species: Elaeis guineensis
Database: MapMan bin assignment (PLAZA 5.0)
Identifier: 13.4.4.2
Parent bin: Cell cycle organisation > cytokinesis > phragmoplast disassembly
Child terms with annotated genes: Cell cycle organisation > cytokinesis > phragmoplast disassembly > Katanin ATP-dependent microtubule severing complex > catalytic component (2); Cell cycle organisation > cytokinesis > phragmoplast disassembly > Katanin ATP-dependent microtubule severing complex > regulatory component (1)

Cell cycle organisation > cytokinesis > phragmoplast disassembly > Katanin ATP-dependent microtubule severing complex > catalytic component (2):
p5.00_sc00018_p0251, p5.00_sc00105_p0034

Cell cycle organisation > cytokinesis > phragmoplast disassembly > Katanin ATP-dependent microtubule severing complex > regulatory component (1):
p5.00_sc00088_p0045
